A KEGG organism pathway
Organism: Papilio machaon (common yellow swallowtail) (Eukaryotes > Animals > Insects > Lepidoptera)
Projected from a reference pathway through KEGG orthologs, so not all of it need apply to this organism.

## Reaction sequence 1
Step 1: Acetyl-[acyl-carrier protein] + Malonyl-[acyl-carrier protein] => Acetoacetyl-[acp]. Acetyl-[acyl-carrier protein] + Malonyl-[acyl-carrier protein] <=> Acetoacetyl-[acp] + CO2 + Acyl-carrier protein (R04355, EC 2.3.1.179, 2.3.1.85). Catalysed by fatty acid synthase, animal type: FASN3 (106713011), 106716463, 106718579, FASN1 (106718893); 3-oxoacyl-[acyl-carrier-protein] synthase II: 106720376.
Step 2: Acetoacetyl-[acp] <=> (3R)-3-Hydroxybutanoyl-[acyl-carrier protein]. (3R)-3-Hydroxybutanoyl-[acyl-carrier protein] + NADP+ <=> Acetoacetyl-[acp] + NADPH + H+ (R04533, EC 2.3.1.85). Catalysed by fatty acid synthase, animal type: FASN3, 106716463, 106718579, FASN1.
Step 3: (3R)-3-Hydroxybutanoyl-[acyl-carrier protein] <=> But-2-enoyl-[acyl-carrier protein]. (3R)-3-Hydroxybutanoyl-[acyl-carrier protein] <=> But-2-enoyl-[acyl-carrier protein] + H2O (R04428, EC 2.3.1.85). Catalysed by fatty acid synthase, animal type: FASN3, 106716463, 106718579, FASN1.
Step 4: But-2-enoyl-[acyl-carrier protein] <=> Butyryl-[acp]. Butyryl-[acp] + NADP+ <=> But-2-enoyl-[acyl-carrier protein] + NADPH + H+ (R04430, EC 2.3.1.85, 1.3.1.-). Catalysed by fatty acid synthase, animal type: FASN3, 106716463, 106718579, FASN1; mitochondrial enoyl-[acyl-carrier protein] reductase / trans-2-enoyl-CoA reductase: 106712097, 106712126.
Step 5: Butyryl-[acp] + Malonyl-[acyl-carrier protein] => 3-Oxohexanoyl-[acp]. Butyryl-[acp] + Malonyl-[acyl-carrier protein] <=> 3-Oxohexanoyl-[acp] + CO2 + Acyl-carrier protein (R04952, EC 2.3.1.179, 2.3.1.85). Catalysed by fatty acid synthase, animal type: FASN3, 106716463, 106718579, FASN1; 3-oxoacyl-[acyl-carrier-protein] synthase II: 106720376.
Step 6: 3-Oxohexanoyl-[acp] <=> (3R)-3-Hydroxyhexanoyl-[acyl-carrier protein]. (3R)-3-Hydroxyhexanoyl-[acyl-carrier protein] + NADP+ <=> 3-Oxohexanoyl-[acp] + NADPH + H+ (R04953, EC 2.3.1.85). Catalysed by fatty acid synthase, animal type: FASN3, 106716463, 106718579, FASN1.
Step 7: (3R)-3-Hydroxyhexanoyl-[acyl-carrier protein] <=> trans-Hex-2-enoyl-[acp]. (3R)-3-Hydroxyhexanoyl-[acyl-carrier protein] <=> trans-Hex-2-enoyl-[acp] + H2O (R04954, EC 2.3.1.85). Catalysed by fatty acid synthase, animal type: FASN3, 106716463, 106718579, FASN1.
Step 8: trans-Hex-2-enoyl-[acp] <=> Hexanoyl-[acp]. Hexanoyl-[acp] + NADP+ <=> trans-Hex-2-enoyl-[acp] + NADPH + H+ (R04956, EC 2.3.1.85, 1.3.1.-). Catalysed by fatty acid synthase, animal type: FASN3, 106716463, 106718579, FASN1; mitochondrial enoyl-[acyl-carrier protein] reductase / trans-2-enoyl-CoA reductase: 106712097, 106712126.
Step 9: Hexanoyl-[acp] + Malonyl-[acyl-carrier protein] => 3-Oxooctanoyl-[acp]. Hexanoyl-[acp] + Malonyl-[acyl-carrier protein] <=> 3-Oxooctanoyl-[acp] + CO2 + Acyl-carrier protein (R04957, EC 2.3.1.179, 2.3.1.85). Catalysed by fatty acid synthase, animal type: FASN3, 106716463, 106718579, FASN1; 3-oxoacyl-[acyl-carrier-protein] synthase II: 106720376.
Step 10: 3-Oxooctanoyl-[acp] <=> (3R)-3-Hydroxyoctanoyl-[acyl-carrier protein]. (3R)-3-Hydroxyoctanoyl-[acyl-carrier protein] + NADP+ <=> 3-Oxooctanoyl-[acp] + NADPH + H+ (R04536, EC 2.3.1.85). Catalysed by fatty acid synthase, animal type: FASN3, 106716463, 106718579, FASN1.
Step 11: (3R)-3-Hydroxyoctanoyl-[acyl-carrier protein] <=> trans-Oct-2-enoyl-[acp]. (3R)-3-Hydroxyoctanoyl-[acyl-carrier protein] <=> trans-Oct-2-enoyl-[acp] + H2O (R04537, EC 2.3.1.85). Catalysed by fatty acid synthase, animal type: FASN3, 106716463, 106718579, FASN1.
Step 12: trans-Oct-2-enoyl-[acp] <=> Octanoyl-[acp]. Octanoyl-[acp] + NADP+ <=> trans-Oct-2-enoyl-[acp] + NADPH + H+ (R04959, EC 2.3.1.85, 1.3.1.-). Catalysed by fatty acid synthase, animal type: FASN3, 106716463, 106718579, FASN1; mitochondrial enoyl-[acyl-carrier protein] reductase / trans-2-enoyl-CoA reductase: 106712097, 106712126.
Step 13: Octanoyl-[acp] + Malonyl-[acyl-carrier protein] => 3-Oxodecanoyl-[acp]. Octanoyl-[acp] + Malonyl-[acyl-carrier protein] <=> 3-Oxodecanoyl-[acp] + CO2 + Acyl-carrier protein (R04960, EC 2.3.1.179, 2.3.1.85). Catalysed by fatty acid synthase, animal type: FASN3, 106716463, 106718579, FASN1; 3-oxoacyl-[acyl-carrier-protein] synthase II: 106720376.
Step 14: 3-Oxodecanoyl-[acp] <=> (3R)-3-Hydroxydecanoyl-[acyl-carrier protein]. (3R)-3-Hydroxydecanoyl-[acyl-carrier protein] + NADP+ <=> 3-Oxodecanoyl-[acp] + NADPH (R04534, EC 2.3.1.85). Catalysed by fatty acid synthase, animal type: FASN3, 106716463, 106718579, FASN1.
Step 15: (3R)-3-Hydroxydecanoyl-[acyl-carrier protein] <=> trans-Dec-2-enoyl-[acp]. (3R)-3-Hydroxydecanoyl-[acyl-carrier protein] <=> trans-Dec-2-enoyl-[acp] + H2O (R04535, EC 2.3.1.85). Catalysed by fatty acid synthase, animal type: FASN3, 106716463, 106718579, FASN1.
Step 16: trans-Dec-2-enoyl-[acp] <=> Decanoyl-[acp]. Decanoyl-[acp] + NADP+ <=> trans-Dec-2-enoyl-[acp] + NADPH + H+ (R04962, EC 2.3.1.85, 1.3.1.-). Catalysed by fatty acid synthase, animal type: FASN3, 106716463, 106718579, FASN1; mitochondrial enoyl-[acyl-carrier protein] reductase / trans-2-enoyl-CoA reductase: 106712097, 106712126.
Step 17: Decanoyl-[acp] + Malonyl-[acyl-carrier protein] => 3-Oxododecanoyl-[acp]. Decanoyl-[acp] + Malonyl-[acyl-carrier protein] <=> 3-Oxododecanoyl-[acp] + CO2 + Acyl-carrier protein (R04963, EC 2.3.1.179, 2.3.1.85). Catalysed by fatty acid synthase, animal type: FASN3, 106716463, 106718579, FASN1; 3-oxoacyl-[acyl-carrier-protein] synthase II: 106720376.
Step 18: 3-Oxododecanoyl-[acp] <=> (3R)-3-Hydroxydodecanoyl-[acyl-carrier protein]. (3R)-3-Hydroxydodecanoyl-[acyl-carrier protein] + NADP+ <=> 3-Oxododecanoyl-[acp] + NADPH + H+ (R04964, EC 2.3.1.85). Catalysed by fatty acid synthase, animal type: FASN3, 106716463, 106718579, FASN1.
Step 19: (3R)-3-Hydroxydodecanoyl-[acyl-carrier protein] <=> trans-Dodec-2-enoyl-[acp]. (3R)-3-Hydroxydodecanoyl-[acyl-carrier protein] <=> trans-Dodec-2-enoyl-[acp] + H2O (R04965, EC 2.3.1.85). Catalysed by fatty acid synthase, animal type: FASN3, 106716463, 106718579, FASN1.
Step 20: trans-Dodec-2-enoyl-[acp] <=> Dodecanoyl-[acyl-carrier protein]. Dodecanoyl-[acyl-carrier protein] + NADP+ <=> trans-Dodec-2-enoyl-[acp] + NADPH + H+ (R04725, EC 2.3.1.85, 1.3.1.-). Catalysed by fatty acid synthase, animal type: FASN3, 106716463, 106718579, FASN1; mitochondrial enoyl-[acyl-carrier protein] reductase / trans-2-enoyl-CoA reductase: 106712097, 106712126.
Step 21: Dodecanoyl-[acyl-carrier protein] + Malonyl-[acyl-carrier protein] => 3-Oxotetradecanoyl-[acp]. Dodecanoyl-[acyl-carrier protein] + Malonyl-[acyl-carrier protein] <=> 3-Oxotetradecanoyl-[acp] + CO2 + Acyl-carrier protein (R04726, EC 2.3.1.179, 2.3.1.85). Catalysed by fatty acid synthase, animal type: FASN3, 106716463, 106718579, FASN1; 3-oxoacyl-[acyl-carrier-protein] synthase II: 106720376.
Step 22: 3-Oxotetradecanoyl-[acp] <=> (3R)-3-Hydroxytetradecanoyl-[acyl-carrier protein]. (3R)-3-Hydroxytetradecanoyl-[acyl-carrier protein] + NADP+ <=> 3-Oxotetradecanoyl-[acp] + NADPH + H+ (R04566, EC 2.3.1.85). Catalysed by fatty acid synthase, animal type: FASN3, 106716463, 106718579, FASN1.
Step 23: (3R)-3-Hydroxytetradecanoyl-[acyl-carrier protein] <=> trans-Tetradec-2-enoyl-[acp]. (3R)-3-Hydroxytetradecanoyl-[acyl-carrier protein] <=> trans-Tetradec-2-enoyl-[acp] + H2O (R04568, EC 2.3.1.85). Catalysed by fatty acid synthase, animal type: FASN3, 106716463, 106718579, FASN1.
Step 24: trans-Tetradec-2-enoyl-[acp] <=> Tetradecanoyl-[acp]. Tetradecanoyl-[acp] + NADP+ <=> trans-Tetradec-2-enoyl-[acp] + NADPH + H+ (R04967, EC 2.3.1.85, 1.3.1.-). Catalysed by fatty acid synthase, animal type: FASN3, 106716463, 106718579, FASN1; mitochondrial enoyl-[acyl-carrier protein] reductase / trans-2-enoyl-CoA reductase: 106712097, 106712126.
Step 25: Tetradecanoyl-[acp] + Malonyl-[acyl-carrier protein] => 3-Oxohexadecanoyl-[acp]. Tetradecanoyl-[acp] + Malonyl-[acyl-carrier protein] <=> 3-Oxohexadecanoyl-[acp] + CO2 + Acyl-carrier protein (R04968, EC 2.3.1.179, 2.3.1.85). Catalysed by fatty acid synthase, animal type: FASN3, 106716463, 106718579, FASN1; 3-oxoacyl-[acyl-carrier-protein] synthase II: 106720376.
Step 26: 3-Oxohexadecanoyl-[acp] <=> (3R)-3-Hydroxypalmitoyl-[acyl-carrier protein]. (3R)-3-Hydroxypalmitoyl-[acyl-carrier protein] + NADP+ <=> 3-Oxohexadecanoyl-[acp] + NADPH + H+ (R04543, EC 2.3.1.85). Catalysed by fatty acid synthase, animal type: FASN3, 106716463, 106718579, FASN1.
Step 27: (3R)-3-Hydroxypalmitoyl-[acyl-carrier protein] <=> trans-Hexadec-2-enoyl-[acp]. (3R)-3-Hydroxypalmitoyl-[acyl-carrier protein] <=> trans-Hexadec-2-enoyl-[acp] + H2O (R04544, EC 2.3.1.85). Catalysed by fatty acid synthase, animal type: FASN3, 106716463, 106718579, FASN1.
Step 28: trans-Hexadec-2-enoyl-[acp] <=> Hexadecanoyl-[acp]. Hexadecanoyl-[acp] + NADP+ <=> trans-Hexadec-2-enoyl-[acp] + NADPH + H+ (R04970, EC 2.3.1.85, 1.3.1.-). Catalysed by fatty acid synthase, animal type: FASN3, 106716463, 106718579, FASN1; mitochondrial enoyl-[acyl-carrier protein] reductase / trans-2-enoyl-CoA reductase: 106712097, 106712126.

## Reaction sequence 2 (genes listed for only part of it)
Step 1: Acetyl-CoA <=> Malonyl-CoA. Reaction R00742. No gene is listed for this step.
Step 2: Malonyl-CoA => Malonyl-[acyl-carrier protein]. Malonyl-CoA + Acyl-carrier protein <=> CoA + Malonyl-[acyl-carrier protein] (R01626, EC 2.3.1.39, 2.3.1.85). Catalysed by [acyl-carrier-protein] S-malonyltransferase: beg (106710905); fatty acid synthase, animal type: FASN3, 106716463, 106718579, FASN1.
Step 3: From the substrate of step 1: Acetyl-CoA => Acetyl-[acyl-carrier protein]. Acetyl-CoA + Acyl-carrier protein <=> CoA + Acetyl-[acyl-carrier protein] (R01624, EC 2.3.1.85). Catalysed by fatty acid synthase, animal type: FASN3, 106716463, 106718579, FASN1.
Step 4: Acetyl-[acyl-carrier protein] + Malonyl-[acyl-carrier protein] => Acetoacetyl-[acp]. Reaction R04355 (FASN3, 106716463, 106718579, FASN1, 106720376), as in step 1 of reaction sequence 1.

## Further reactions
- Hexadecanoic acid => Palmitoyl-CoA. ATP + Hexadecanoic acid + CoA <=> AMP + Palmitoyl-CoA + Diphosphate (R01280, EC 6.2.1.3). Catalysed by long-chain-fatty-acid---CoA ligase: 106712177, Acsl (106719276); long-chain-fatty-acid---CoA ligase: 106718785.
- Acyl-[acyl-carrier protein] + Malonyl-[acyl-carrier protein] => 3-Oxoacyl-[acyl-carrier protein]. Acyl-[acyl-carrier protein] + Malonyl-[acyl-carrier protein] <=> 3-Oxoacyl-[acyl-carrier protein] + CO2 + Acyl-carrier protein (R02768, EC 2.3.1.179). Catalysed by 3-oxoacyl-[acyl-carrier-protein] synthase II: 106720376.
- trans-2,3-Dehydroacyl-[acyl-carrier protein] <=> Acyl-[acyl-carrier protein]. Acyl-[acyl-carrier protein] + NADP+ <=> trans-2,3-Dehydroacyl-[acyl-carrier protein] + NADPH + H+ (R01404, EC 1.3.1.-). Catalysed by fatty acid synthase, animal type: FASN3, 106716463, 106718579, FASN1; mitochondrial enoyl-[acyl-carrier protein] reductase / trans-2-enoyl-CoA reductase: 106712097, 106712126.
- Hexadecanoyl-[acp] + Malonyl-[acyl-carrier protein] => 3-Oxostearoyl-[acp]. Hexadecanoyl-[acp] + Malonyl-[acyl-carrier protein] <=> 3-Oxostearoyl-[acp] + Acyl-carrier protein + CO2 (R07762, EC 2.3.1.179). Catalysed by 3-oxoacyl-[acyl-carrier-protein] synthase II: 106720376.
- Tetradecanoyl-[acp] => Tetradecanoic acid. Tetradecanoyl-[acp] + H2O <=> Acyl-carrier protein + Tetradecanoic acid (R08159, EC 3.1.2.14). Catalysed by fatty acid synthase, animal type: FASN3, 106716463, 106718579, FASN1.
- Hexadecanoyl-[acp] => Hexadecanoic acid. Hexadecanoyl-[acp] + H2O <=> Acyl-carrier protein + Hexadecanoic acid (R01706, EC 2.3.1.85). Catalysed by fatty acid synthase, animal type: FASN3, 106716463, 106718579, FASN1.
- Malonyl-CoA + Acetyl-CoA => Long-chain fatty acid. Acetyl-CoA + n Malonyl-CoA + 2n NADPH + 2n H+ <=> Long-chain fatty acid + n CO2 + 2n NADP+ + (n+1) CoA + n H2O (R05188, EC 2.3.1.85). Catalysed by fatty acid synthase, animal type: FASN3, 106716463, 106718579, FASN1.
- Long-chain fatty acid => Long-chain acyl-CoA. ATP + Long-chain fatty acid + CoA <=> AMP + Diphosphate + Long-chain acyl-CoA (R00390, EC 6.2.1.3). Catalysed by long-chain-fatty-acid---CoA ligase: 106712177, Acsl; long-chain-fatty-acid---CoA ligase: 106718785.
- Malonate => Malonyl-CoA. ATP + Malonate + CoA <=> AMP + Diphosphate + Malonyl-CoA (R12300, EC 6.2.1.76, 6.2.1.-). Catalysed by malonyl-CoA/methylmalonyl-CoA synthetase: 106718666.

## Other genes on the map
- ND-ACP (106719311): acyl carrier protein, mitochondrial isoform X1 [K03955]
- 106719635: estradiol 17-beta-dehydrogenase 8-like [K13370; EC 1.1.1.62, 1.1.1.239]
- 106719636: estradiol 17-beta-dehydrogenase 8-like [K13370; EC 1.1.1.62, 1.1.1.239]

Name of this pathway: Fatty acid biosynthesis - Papilio machaon (common yellow swallowtail)
KEGG pathway pmac00061
Class: Metabolism > Lipid metabolism

## Modules complete in this genome
- beta-Oxidation, acyl-CoA synthesis (M00086)
- Fatty acid biosynthesis, elongation (M00083)
